L-tryptophan biosynthesis in Mariniradius saccharolyticus AK6

Class: Amino-acid biosynthesis. Proteins placed by automatic annotation (unreviewed entries).

Sub-pathway: L-tryptophan from chorismate
Step 2 of 5: anthranilate phosphoribosyltransferase (EC 2.4.2.18). Genes: trpD (C943_04356, M7XG06)
  N-(5-phospho-beta-D-ribosyl)anthranilate + diphosphate = 5-phospho-alpha-D-ribose 1-diphosphate + anthranilate [RHEA:11768]
Step 3 of 5: phosphoribosylanthranilate isomerase (EC 5.3.1.24). Genes: trpF (C943_04358, M7X7W2)
  N-(5-phospho-beta-D-ribosyl)anthranilate = 1-(2-carboxyphenylamino)-1-deoxy-D-ribulose 5-phosphate [RHEA:21540]
Step 4 of 5: indole-3-glycerol-phosphate synthase (EC 4.1.1.48). Genes: C943_04357 (M7XF41)
  1-(2-carboxyphenylamino)-1-deoxy-D-ribulose 5-phosphate + H(+) = (1S,2R)-1-C-(indol-3-yl)glycerol 3-phosphate + CO2 + H2O [RHEA:23476]
Step 5 of 5: tryptophan synthase (EC 4.2.1.20). Genes: trpA (C943_04360, M7XYC2), trpB (C943_04359, M7Y8H4)
  (1S,2R)-1-C-(indol-3-yl)glycerol 3-phosphate + L-serine = D-glyceraldehyde 3-phosphate + L-tryptophan + H2O [RHEA:10532]
